A KEGG organism pathway
Organism: Treponema succinifaciens (Prokaryotes > Bacteria > Spirochaetota > Treponema)
The steps and any description are KEGG's general ones. This genome's genes are matched to them by orthology.

Reaction sequence 1 (genes listed for only part of it)
(1) D-Glyceraldehyde 3-phosphate + Pyruvate <=> 1-Deoxy-D-xylulose 5-phosphate. Pyruvate + D-Glyceraldehyde 3-phosphate <=> 1-Deoxy-D-xylulose 5-phosphate + CO2 (R05636, EC 2.2.1.7). Catalysed by 1-deoxy-D-xylulose-5-phosphate synthase: Tresu_1150, Tresu_1946.
(2) 1-Deoxy-D-xylulose 5-phosphate => 2-C-Methyl-D-erythritol 4-phosphate. 2-C-Methyl-D-erythritol 4-phosphate + NADP+ <=> 1-Deoxy-D-xylulose 5-phosphate + NADPH + H+ (R05688, EC 1.1.1.267). Catalysed by 1-deoxy-D-xylulose-5-phosphate reductoisomerase: Tresu_1203.
(3) 2-C-Methyl-D-erythritol 4-phosphate => 4-(Cytidine 5'-diphospho)-2-C-methyl-D-erythritol. 2-C-Methyl-D-erythritol 4-phosphate + CTP <=> 4-(Cytidine 5'-diphospho)-2-C-methyl-D-erythritol + Diphosphate (R05633, EC 2.7.7.60). Catalysed by 2-C-methyl-D-erythritol 4-phosphate cytidylyltransferase / 2-C-methyl-D-erythritol 2,4-cyclodiphosphate synthase: Tresu_2226.
(4) 4-(Cytidine 5'-diphospho)-2-C-methyl-D-erythritol => 2-Phospho-4-(cytidine 5'-diphospho)-2-C-methyl-D-erythritol. 4-(Cytidine 5'-diphospho)-2-C-methyl-D-erythritol + ATP <=> 2-Phospho-4-(cytidine 5'-diphospho)-2-C-methyl-D-erythritol + ADP (R05634, EC 2.7.1.148). Catalysed by 4-diphosphocytidyl-2-C-methyl-D-erythritol kinase: Tresu_1826.
(5) 2-Phospho-4-(cytidine 5'-diphospho)-2-C-methyl-D-erythritol => 2-C-Methyl-D-erythritol 2,4-cyclodiphosphate. 2-Phospho-4-(cytidine 5'-diphospho)-2-C-methyl-D-erythritol <=> 2-C-Methyl-D-erythritol 2,4-cyclodiphosphate + CMP (R05637, EC 4.6.1.12). Catalysed by 2-C-methyl-D-erythritol 4-phosphate cytidylyltransferase / 2-C-methyl-D-erythritol 2,4-cyclodiphosphate synthase: Tresu_2226.
(6) 2-C-Methyl-D-erythritol 2,4-cyclodiphosphate => 1-Hydroxy-2-methyl-2-butenyl 4-diphosphate. 2-C-Methyl-D-erythritol 2,4-cyclodiphosphate + 2 Reduced ferredoxin <=> 1-Hydroxy-2-methyl-2-butenyl 4-diphosphate + H2O + 2 Oxidized ferredoxin (R08689, EC 1.17.7.1). Catalysed by (E)-4-hydroxy-3-methylbut-2-enyl-diphosphate synthase: Tresu_1432. Alternatively: 1-Hydroxy-2-methyl-2-butenyl 4-diphosphate + H2O + Oxidized flavodoxin <=> 2-C-Methyl-D-erythritol 2,4-cyclodiphosphate + Reduced flavodoxin (R10859, EC 1.17.7.3). Catalysed by (E)-4-hydroxy-3-methylbut-2-enyl-diphosphate synthase: Tresu_1432.
(7) 1-Hydroxy-2-methyl-2-butenyl 4-diphosphate => Isopentenyl diphosphate. 1-Hydroxy-2-methyl-2-butenyl 4-diphosphate + 2 Reduced ferredoxin + 2 H+ <=> Isopentenyl diphosphate + 2 Oxidized ferredoxin + H2O (R05884, EC 1.17.7.4). Catalysed by 4-hydroxy-3-methylbut-2-en-1-yl diphosphate reductase: Tresu_0906.
(8) Isopentenyl diphosphate <=> Dimethylallyl diphosphate. Reaction R01123. No gene is listed for this step.

Further reactions
* 1-Hydroxy-2-methyl-2-butenyl 4-diphosphate => Dimethylallyl diphosphate. Dimethylallyl diphosphate + 2 Oxidized ferredoxin + H2O <=> 1-Hydroxy-2-methyl-2-butenyl 4-diphosphate + 2 Reduced ferredoxin + 2 H+ (R08210, EC 1.17.7.4). Catalysed by 4-hydroxy-3-methylbut-2-en-1-yl diphosphate reductase: Tresu_0906.
* trans,trans-Farnesyl diphosphate => di-trans,poly-cis-Undecaprenyl diphosphate. trans,trans-Farnesyl diphosphate + 8 Isopentenyl diphosphate <=> di-trans,poly-cis-Undecaprenyl diphosphate + 8 Diphosphate (R06447, EC 2.5.1.31). Catalysed by undecaprenyl diphosphate synthase: Tresu_1205.
* S-Farnesyl protein => Protein C-terminal S-farnesyl-L-cysteine. S-Farnesyl protein + H2O <=> Protein C-terminal S-farnesyl-L-cysteine + Peptide (R09845, EC 3.4.24.84). Catalysed by STE24 endopeptidase: Tresu_0059.

This pathway is Terpenoid backbone biosynthesis - Treponema succinifaciens.
KEGG pathway tsu00900
Class: Metabolism > Metabolism of terpenoids and polyketides
